Organism: Paraburkholderia dioscoreae. Proteins placed by automatic annotation (unreviewed entries).

Member: lipid IVA 3-deoxy-D-manno-octulosonic acid transferase (EC 2.4.99.12). Genes: waaA (PDMSB3_0814, A0A5Q4ZDE2)
  lipid IVA (E. coli) + CMP-3-deoxy-beta-D-manno-octulosonate = alpha-Kdo-(2->6)-lipid IVA (E. coli) + CMP + H(+) [RHEA:28066]

Pathway: LPS core biosynthesis (bacterial outer membrane biogenesis) in Paraburkholderia dioscoreae.
